KBase model GCF_001078055.1: Folate biosynthesis
Organism: Rufibacter radiotolerans
16 reactions and 13 genes.
The model file names no subsystems; reactions are grouped by the subsystem or pathway that their identifiers have in BiGG, VMH, KEGG or MetaCyc, so a group may be only a fragment of its pathway.

- NADH + H+ + Dihydrobiopterin ⇌ NAD + Tetrahydrobiopterin in the cytosol. 5,6,7,8-tetrahydrobiopterin:NAD+ oxidoreductase (EC 1.5.1.34, 1.6.99.7), encoded by TH63_RS08585. KEGG R01793.
- NADPH + H+ + Dihydrobiopterin ⇌ NADP + Tetrahydrobiopterin in the cytosol. 5,6,7,8-tetrahydrobiopterin:NADP+ oxidoreductase (EC 1.5.1.34), encoded by TH63_RS08585. KEGG R01794.
- L-Glutamine + Chorismate ⇌ L-Glutamate + ADC in the cytosol. chorismate:L-glutamine aminotransferase (EC 2.6.1.85), encoded by TH63_RS06505 or (TH63_RS06505 and TH63_RS16440) or TH63_RS06800. KEGG R01716.
- ATP + L-Glutamate + Dihydropteroate → ADP + Phosphate + H+ + Dihydrofolate in the cytosol. 7,8-dihydropteroate:L-glutamate ligase (ADP-forming) (EC 6.3.2.12, 6.3.2.17), encoded by TH63_RS07860. KEGG R02237.
- ATP + L-Glutamate + Tetrahydrofolate → ADP + Phosphate + H+ + THF-L-glutamate in the cytosol. Tetrahydrofolate:L-glutamate gamma-ligase (ADP-forming) (EC 6.3.2.17), encoded by TH63_RS07860. KEGG R00942.
- ADC → Pyruvate + H+ + ABEE in the cytosol. 4-amino-4-deoxychorismate pyruvate-lyase (EC 4.1.3.38), encoded by TH63_RS07320. KEGG R05553.
- ABEE + 2-Amino-4-hydroxy-6-hydroxymethyl-7-8-dihydropteridinediphosphate → PPi + H+ + Dihydropteroate in the cytosol. 2-amino-4-hydroxy-6-hydroxymethyl-7,8-dihydropteridine-diphosphate:4-aminobenzoate 2-amino-4-hydroxydihydropteridine-6-methenyltransferase (EC 2.5.1.15), encoded by TH63_RS15660. KEGG R03067.
- ABEE + 6-hydroxymethyl dihydropterin ⇌ H2O + Dihydropteroate in the cytosol. 2-amino-4-hydroxy-6-hydroxymethyl-7,8-dihydropteridine:4-aminobenzoate 2-amino-4-hydroxydihydropteridine-6-methenyltransferase (EC 2.5.1.15), encoded by TH63_RS15660. KEGG R03066.
- H2O + GTP → Formamidopyrimidine nucleoside triphosphate in the cytosol. GTP 8,9-hydrolase (EC 3.5.4.16), encoded by TH63_RS01705. KEGG R00428.
- H2O + Formamidopyrimidine nucleoside triphosphate ⇌ Formate + H+ + 2,5-Diaminopyrimidine nucleoside triphosphate in the cytosol. formamidopyrimidine nucleoside triphosphate amidohydrolase (EC 3.5.4.16), encoded by TH63_RS01705. KEGG R05046.
- 2,5-Diaminopyrimidine nucleoside triphosphate ⇌ 2,5-Diamino-6-(5'-triphosphoryl-3',4'-trihydroxy-2'-oxopentyl)- amino-4-oxopyrimidine in the cytosol. 2,5-Diaminopyrimidine nucleoside triphosphate mutase (EC 3.5.4.16), encoded by TH63_RS01705. KEGG R05048.
- 2,5-Diamino-6-(5'-triphosphoryl-3',4'-trihydroxy-2'-oxopentyl)- amino-4-oxopyrimidine → H2O + 7,8-Dihydroneopterin 3'-triphosphate in the cytosol. 2-Amino-4-hydroxy-6-(erythro-1,2,3-trihydroxypropyl) dihydropteridine triphosphate hydrolase (EC 3.5.4.16), encoded by TH63_RS01705. KEGG R04639.
- 7,8-Dihydroneopterin 3'-triphosphate ⇌ Triphosphate + 6-Pyruvoyltetrahydropterin in the cytosol. 2-amino-4-hydroxy-6-(erythro-1,2,3-trihydroxypropyl) dihydropteridine triphosphate lyase (EC 4.2.3.12), encoded by TH63_RS11265 and TH63_RS01710. KEGG R04286.
- 3 H2O + 7,8-Dihydroneopterin 3'-triphosphate → 3 Phosphate + 3 H+ + Dihydroneopterin in the cytosol. 2-Amino-4-hydroxy-6-(erythro-1,2,3-trihydroxypropyl) dihydropteridine triphosphate phosphohydrolase (alkaline optimum) (EC 3.1.3.1), encoded by TH63_RS18905. KEGG R04620.
- Dihydroneopterin ⇌ Glycolaldehyde + 6-hydroxymethyl dihydropterin in the cytosol. 2-amino-4-hydroxy-6-(D-erythro-1,2,3-trihydroxypropyl)-7,8-dihydropteridine glycolaldehyde-lyase (EC 4.1.2.25), encoded by TH63_RS13175. KEGG R03504.
- ATP + 6-hydroxymethyl dihydropterin ⇌ AMP + H+ + 2-Amino-4-hydroxy-6-hydroxymethyl-7-8-dihydropteridinediphosphate in the cytosol. ATP:2-amino-4-hydroxy-6-hydroxymethyl-7,8-dihydropteridine 6'-pyrophosphotransferase (EC 2.7.6.3), encoded by TH63_RS10435. KEGG R03503.